# Sftpd
Organism: Mus musculus (translated from human by orthology)
Modification: phosphorylation
Evidence: text mining, prediction, high-throughput screens or automatic expansion of pathway diagrams; not curated as such by hand; the effect may be indirect
Protein name: Pulmonary surfactant-associated protein D

Proteins and sites reported downstream:
Rps6: Ser240 [REACH]